Glyoxylate and dicarboxylate metabolism - Kosmotoga pacifica
KEGG pathway kpf00630
Organism: Kosmotoga pacifica (Prokaryotes > Bacteria > Thermotogota > Kosmotoga)
Derived from the reference map by orthology, which does not show that the pathway is active here.
Class: Metabolism > Carbohydrate metabolism

## Propanoyl-CoA metabolism, propanoyl-CoA => succinyl-CoA (module M00741, partly present)
1. Propanoyl-CoA => (S)-Methylmalonyl-CoA. Reaction R01859. No gene is listed for this step.
2. (S)-Methylmalonyl-CoA => (R)-Methylmalonyl-CoA. (R)-Methylmalonyl-CoA <=> (S)-Methylmalonyl-CoA (R02765, EC 5.1.99.1). Catalysed by methylmalonyl-CoA/ethylmalonyl-CoA epimerase: IX53_04685.
3. (R)-Methylmalonyl-CoA <=> Succinyl-CoA (R00833, EC 5.4.99.2). Catalysed by methylmalonyl-CoA mutase, N-terminal domain: IX53_04670; methylmalonyl-CoA mutase, C-terminal domain: IX53_04675.

## Further reactions
  Acetyl-CoA => Acetoacetyl-CoA. 2 Acetyl-CoA <=> CoA + Acetoacetyl-CoA (R00238, EC 2.3.1.9). Catalysed by acetyl-CoA C-acetyltransferase: IX53_00845.
  (R)-3-Hydroxybutanoyl-CoA => Crotonoyl-CoA. (R)-3-Hydroxybutanoyl-CoA <=> Crotonoyl-CoA + H2O (R03027, EC 4.2.1.55). Catalysed by 3-hydroxybutyryl-CoA dehydratase: IX53_04775.
  (2S)-Ethylmalonyl-CoA <=> (2R)-Ethylmalonyl-CoA (R09979, EC 5.1.99.1). Catalysed by methylmalonyl-CoA/ethylmalonyl-CoA epimerase: IX53_04685.
  Glyoxylate + L-Glutamate => 2-Oxoglutarate + Glycine. Glycine + 2-Oxoglutarate <=> Glyoxylate + L-Glutamate (R00372, EC 2.6.1.-). Catalysed by 2-aminoadipate transaminase: IX53_10345.
  Glyoxylate => Glycine. L-Alanine + Glyoxylate <=> Pyruvate + Glycine (R00369, EC 2.6.1.-). Catalysed by 2-aminoadipate transaminase: IX53_10345.
  Glycine => L-Serine. 5,10-Methylenetetrahydrofolate + Glycine + H2O <=> Tetrahydrofolate + L-Serine (R00945, EC 2.1.2.1). Catalysed by glycine hydroxymethyltransferase: glyA (IX53_04045).
  Hydroxypyruvate => D-Glycerate. D-Glycerate + NAD+ <=> Hydroxypyruvate + NADH + H+ (R01388, EC 1.1.1.26, 1.1.1.81). Catalysed by glyoxylate reductase: IX53_05255; hydroxypyruvate reductase: IX53_10360.
  Hydroxypyruvate => D-Glycerate. D-Glycerate + NADP+ <=> Hydroxypyruvate + NADPH + H+ (R01392, EC 1.1.1.81). Catalysed by hydroxypyruvate reductase: IX53_10360.
  Glycine => Ammonia. Glycine + Tetrahydrofolate + NAD+ <=> 5,10-Methylenetetrahydrofolate + Ammonia + CO2 + NADH + H+ (R01221, EC 1.4.1.27). Catalysed by glycine cleavage system P protein (glycine dehydrogenase) subunit 1: IX53_04580; glycine cleavage system P protein (glycine dehydrogenase) subunit 2: IX53_04585; dihydrolipoyl dehydrogenase: IX53_03775; glycine cleavage system T protein (aminomethyltransferase): IX53_04570; glycine cleavage system H protein: IX53_04575.
  Acetyl-CoA + Oxaloacetate <=> Citrate. Citrate + CoA <=> Acetyl-CoA + H2O + Oxaloacetate (R00351, EC 2.3.3.5). Catalysed by 2-methylcitrate synthase: IX53_01210.
  Glycolate <=> Glyoxylate. Glycolate + NAD+ <=> Glyoxylate + NADH + H+ (R00717, EC 1.1.1.26). Catalysed by glyoxylate reductase: IX53_05255.
  L-Glutamate => L-Glutamine. ATP + L-Glutamate + Ammonia <=> ADP + Orthophosphate + L-Glutamine (R00253, EC 6.3.1.2). Catalysed by glutamine synthetase: IX53_02490, IX53_09940.
  D-Glycerate => 2-Phospho-D-glycerate. D-Glycerate + ATP <=> 2-Phospho-D-glycerate + ADP (R08572, EC 2.7.1.165). Catalysed by glycerate 2-kinase: IX53_08505.

## Modules complete in this genome
  Glycine cleavage system (M00621)
